Purine nucleoside salvage in Virgisporangium ochraceum

Class: Purine metabolism. Proteins placed by automatic annotation (unreviewed entries).

Member: purine-nucleoside phosphorylase (EC 2.4.2.1). Genes: Voc01_000590 (A0A8J4EAU9)
  a purine D-ribonucleoside + phosphate = a purine nucleobase + alpha-D-ribose 1-phosphate [RHEA:19805]
